Chlorophyll biosynthesis (light-independent) in Crocosphaera chwakensis CCY0110

Class: Porphyrin-containing compound metabolism. Proteins placed by automatic annotation (unreviewed entries).

Member: ferredoxin:protochlorophyllide reductase (ATP-dependent) (EC 1.3.7.7). Genes: chlB (CY0110_26228, A3IPD0), chlL (CY0110_24376, A3IV65), chlN (CY0110_24391, A3IV68)
  chlorophyllide a + oxidized 2[4Fe-4S]-[ferredoxin] + 2 ADP + 2 phosphate = protochlorophyllide a + reduced 2[4Fe-4S]-[ferredoxin] + 2 ATP + 2 H2O [RHEA:28202]
Member: magnesium-protoporphyrin IX monomethyl ester (oxidative) cyclase (EC 1.14.13.81). Genes: acsF (CY0110_03954, A3IKK4), acsF (CY0110_11967, A3IXI7)
  Mg-protoporphyrin IX 13-monomethyl ester + 3 NADPH + 3 O2 + 2 H(+) = 3,8-divinyl protochlorophyllide a + 3 NADP(+) + 5 H2O [RHEA:33235]
